Pantothenate and CoA biosynthesis in Phytobacter ursingii
Subsystem of KBase model GCF_001022135.1, a genome-scale metabolic model of Phytobacter ursingii. It holds 12 reactions and 11 genes.
The model file names no subsystems; reactions are grouped by the subsystem or pathway that their identifiers have in BiGG, VMH, KEGG or MetaCyc, so a group may be only a fragment of its pathway.

- ATP + PAN <-> ADP + H+ + 4-phosphopantothenate in the cytosol. ATP:pantothenate 4'-phosphotransferase (EC 2.7.1.33), encoded by AB182_RS23870.
- CTP + L-Cysteine + 4-phosphopantothenate -> PPi + CMP + 2 H+ + (R)-4'-Phosphopantothenoyl-L-cysteine in the cytosol. (R)-4'-Phosphopantothenate:L-cysteine ligase (EC 6.3.2.5), encoded by AB182_RS26015.
- H+ + (R)-4'-Phosphopantothenoyl-L-cysteine -> CO2 + Phosphopantetheine in the cytosol. N-[(R)-4'-Phosphopantothenoyl]-L-cysteine carboxy-lyase (EC 4.1.1.36), encoded by AB182_RS26015.
- ATP + Phosphopantetheine <-> PPi + Dephospho-CoA in the cytosol. ATP:pantetheine-4'-phosphate adenylyltransferase (EC 2.7.7.3), encoded by AB182_RS26040.
- ATP + Dephospho-CoA -> ADP + CoA + H+ in the cytosol. ATP:dephospho-CoA 3'-phosphotransferase (EC 2.7.1.24), encoded by AB182_RS21185.
- ATP + L-Cysteine + 4-phosphopantothenate -> PPi + AMP + 2 H+ + (R)-4'-Phosphopantothenoyl-L-cysteine in the cytosol. (R)-4'-Phosphopantothenate:L-cysteine ligase (EC 6.3.2.5, 6.3.2.51), encoded by AB182_RS26015.
- NADP + Pantoate <-> NADPH + H+ + 2-Dehydropantoate in the cytosol. (R)-Pantoate:NADP+ 2-oxidoreductase (EC 1.1.1.169), encoded by AB182_RS24290 or (AB182_RS14220 and AB182_RS19820).
- H2O + 3-Methyl-2-oxobutanoate + 5-10-Methylenetetrahydrofolate <-> Tetrahydrofolate + 2-Dehydropantoate in the cytosol. 5,10-Methylenetetrahydrofolate:3-methyl-2-oxobutanoate hydroxymethyltransferase (EC 2.1.2.11), encoded by AB182_RS21030.
- NADPH + H+ + ALCTT <-> NADP + 2,3-Dihydroxy-isovalerate in the cytosol. 2,3-Dihydroxy-3-methylbutanoate:NADP+ oxidoreductase (isomerizing) (EC 1.1.1.86), encoded by AB182_RS24290.
- 2,3-Dihydroxy-isovalerate -> H2O + 3-Methyl-2-oxobutanoate in the cytosol. 2,3-Dihydroxy-3-methylbutanoate hydro-lyase (EC 4.2.1.9), encoded by AB182_RS24315.
- H2O + ACP -> 2 H+ + Phosphopantetheine + apo-ACP in the cytosol. [Acyl-carrier-protein] 4'-pantetheine-phosphohydrolase (EC 3.1.4.14), encoded by AB182_RS19935.
- CoA + apo-ACP <-> Adenosine 3-5-bisphosphate + ACP in the cytosol. CoA:apo-[acyl-carrier-protein] pantetheinephosphotransferase (EC 2.7.8.-, 2.7.8.7), encoded by AB182_RS05700.